IMP biosynthesis via de novo pathway in Oryctes borbonicus

Class: Purine metabolism. Proteins placed by automatic annotation (unreviewed entries).

Sub-pathway: 5-amino-1-(5-phospho-D-ribosyl)imidazole from N(2)-formyl-N(1)-(5-phospho-D-ribosyl)glycinamide
Step 1 of 2: phosphoribosylformylglycinamidine synthase (EC 6.3.5.3). Genes: AMK59_3946 (A0A0T6B804)
  N(2)-formyl-N(1)-(5-phospho-beta-D-ribosyl)glycinamide + L-glutamine + ATP + H2O = 2-formamido-N(1)-(5-O-phospho-beta-D-ribosyl)acetamidine + L-glutamate + ADP + phosphate + H(+) [RHEA:17129]

Sub-pathway: 5-amino-1-(5-phospho-D-ribosyl)imidazole-4-carboxamide from 5-amino-1-(5-phospho-D-ribosyl)imidazole-4-carboxylate
Step 2 of 2: adenylosuccinate lyase (EC 4.3.2.2). Genes: AMK59_8631 (A0A0T6AUS5)
  N(6)-(1,2-dicarboxyethyl)-AMP = fumarate + AMP [RHEA:16853]
  (2S)-2-[5-amino-1-(5-phospho-beta-D-ribosyl)imidazole-4-carboxamido]succinate = 5-amino-1-(5-phospho-beta-D-ribosyl)imidazole-4-carboxamide + fumarate [RHEA:23920]

Sub-pathway: IMP from 5-formamido-1-(5-phospho-D-ribosyl)imidazole-4-carboxamide
Step 1 of 1: IMP cyclohydrolase (EC 3.5.4.10); phosphoribosylaminoimidazolecarboxamide formyltransferase (EC 2.1.2.3). Genes: AMK59_8150 (A0A0T6AT03)
  IMP + H2O = 5-formamido-1-(5-phospho-D-ribosyl)imidazole-4-carboxamide [RHEA:18445]
  (6R)-10-formyltetrahydrofolate + 5-amino-1-(5-phospho-beta-D-ribosyl)imidazole-4-carboxamide = 5-formamido-1-(5-phospho-D-ribosyl)imidazole-4-carboxamide + (6S)-5,6,7,8-tetrahydrofolate [RHEA:22192]
  10-formyldihydrofolate + 5-amino-1-(5-phospho-beta-D-ribosyl)imidazole-4-carboxamide = 5-formamido-1-(5-phospho-D-ribosyl)imidazole-4-carboxamide + 7,8-dihydrofolate [RHEA:59144]

Sub-pathway: N(1)-(5-phospho-D-ribosyl)glycinamide from 5-phospho-alpha-D-ribose 1-diphosphate
Step 1 of 2: amidophosphoribosyltransferase (EC 2.4.2.14). Genes: AMK59_6229 (A0A0T6B0H6)
  5-phospho-beta-D-ribosylamine + L-glutamate + diphosphate = 5-phospho-alpha-D-ribose 1-diphosphate + L-glutamine + H2O [RHEA:14905]

Not placed at a step:
Other members. Genes: AMK59_6588 (A0A0T6ATK3), AMK59_3114 (A0A0T6B715)
